Clusters of the STRING functional association network
Organism: Pan troglodytes

VEGF ligand-receptor interactions: FLT1, KDR, VEGFC, VEGFD, FLT4, VEGFB
Tie signaling pathway, and Lymphatic endothelial cell differentiation: TIE1, ANGPT4, ANGPT2, TEK, ANGPT1
CSF1-CSF1R complex, and Melanocyte migration: KITLG, IL34, CLEC11A, KIT, CSF1, CSF1R
Nerve growth factor-like, and Nerve growth factor receptor activity: SORT1, NGFR, NTF4, BDNF, NGF, NTRK2, NTRK1
ERBB4-ERBB4 signaling pathway, and EGFR interacts with phospholipase C-gamma: ERBB3, EPGN, EREG, BTC, NRG2, AREG, ERBB4, NRG3, TGFA, NRG4, NRG1
Neuregulin, and Neuregulin receptor activity: ERBB3, NRG2, ERBB4, NRG4, NRG1
EGFR interacts with phospholipase C-gamma: EPGN, EREG, BTC, AREG, TGFA
Chk1/Chk2(Cds1) mediated inactivation of Cyclin B:Cdk1 complex, and Negative feedback regulation of MAPK pathway: BRAP, KSR2, YWHAE, MAP2K2, YWHAQ, MARK4, MAPK1, YWHAH, YWHAG, CDC25C, IPCEF1, MLF1, YWHAB, MAPK3, FOXO4, MAP2K1, ENSPTRP00000063316, ENSPTRP00000065064, KSR1, LOC100615261, ENSPTRP00000067251, ENSPTRP00000069037, PPP1R14B, MARK2, CBY1, ENSPTRP00000071968, YWHAZ, ENSPTRP00000074910, ENSPTRP00000075494, ENSPTRP00000076865, ENSPTRP00000077199, LOC100611246, MTCL1, BRAF, ENSPTRP00000079834, MARK3, CNKSR3, ENSPTRP00000082268, ENSPTRP00000082446, LOC101058095, ARAF, LOC459638, RAF1, ENSPTRP00000088766, BRAF-2, ENSPTRP00000090382, ENSPTRP00000090501, LRRK1
Chk1/Chk2(Cds1) mediated inactivation of Cyclin B:Cdk1 complex, and Negative feedback regulation of MAPK pathway: BRAP, KSR2, YWHAE, MAP2K2, YWHAQ, MARK4, MAPK1, YWHAH, YWHAG, CDC25C, IPCEF1, MLF1, YWHAB, MAPK3, FOXO4, MAP2K1, ENSPTRP00000063316, ENSPTRP00000065064, KSR1, LOC100615261, ENSPTRP00000067251, ENSPTRP00000069037, CBY1, ENSPTRP00000071968, YWHAZ, ENSPTRP00000074910, ENSPTRP00000075494, ENSPTRP00000076865, ENSPTRP00000077199, LOC100611246, BRAF, MARK3, CNKSR3, ENSPTRP00000082268, ENSPTRP00000082446, LOC101058095, ARAF, LOC459638, RAF1, ENSPTRP00000088766, BRAF-2, ENSPTRP00000090382, ENSPTRP00000090501
Chk1/Chk2(Cds1) mediated inactivation of Cyclin B:Cdk1 complex, and Negative feedback regulation of MAPK pathway: YWHAE, MAP2K2, YWHAQ, MAPK1, YWHAH, YWHAG, CDC25C, MLF1, YWHAB, MAPK3, FOXO4, MAP2K1, ENSPTRP00000063316, ENSPTRP00000065064, KSR1, ENSPTRP00000067251, ENSPTRP00000069037, CBY1, YWHAZ, ENSPTRP00000074910, ENSPTRP00000075494, ENSPTRP00000076865, ENSPTRP00000077199, LOC100611246, BRAF, MARK3, ENSPTRP00000082268, LOC101058095, ARAF, LOC459638, RAF1, ENSPTRP00000088766, BRAF-2, ENSPTRP00000090382, ENSPTRP00000090501
Negative feedback regulation of MAPK pathway, and Chk1/Chk2(Cds1) mediated inactivation of Cyclin B:Cdk1 complex: YWHAE, MAP2K2, YWHAQ, MAPK1, YWHAH, YWHAG, CDC25C, YWHAB, MAPK3, MAP2K1, ENSPTRP00000063316, ENSPTRP00000065064, KSR1, ENSPTRP00000069037, CBY1, YWHAZ, ENSPTRP00000074910, ENSPTRP00000075494, ENSPTRP00000076865, ENSPTRP00000077199, LOC100611246, BRAF, MARK3, ENSPTRP00000082268, LOC101058095, ARAF, RAF1, BRAF-2, ENSPTRP00000090382, ENSPTRP00000090501
Negative feedback regulation of MAPK pathway, and Chk1/Chk2(Cds1) mediated inactivation of Cyclin B:Cdk1 complex: YWHAE, MAP2K2, YWHAQ, MAPK1, YWHAH, YWHAG, CDC25C, YWHAB, MAPK3, MAP2K1, ENSPTRP00000065064, KSR1, ENSPTRP00000069037, YWHAZ, ENSPTRP00000076865, ENSPTRP00000077199, LOC100611246, BRAF, MARK3, ENSPTRP00000082268, LOC101058095, ARAF, RAF1, BRAF-2, ENSPTRP00000090501
Chk1/Chk2(Cds1) mediated inactivation of Cyclin B:Cdk1 complex, and Kinase suppressor of RAS, SAM-like domain: YWHAE, YWHAQ, YWHAH, YWHAG, CDC25C, YWHAB, KSR1, YWHAZ, ENSPTRP00000076865, ENSPTRP00000077199, LOC100611246, BRAF, MARK3, ENSPTRP00000082268, LOC101058095, ARAF, RAF1, ENSPTRP00000090501
14-3-3 domain, and Raf-like Ras-binding domain: YWHAE, YWHAQ, YWHAH, YWHAG, CDC25C, YWHAB, YWHAZ, LOC100611246, BRAF, ENSPTRP00000082268, LOC101058095, ARAF, RAF1
14-3-3 domain, and Trehalose metabolism in response to stress: YWHAQ, YWHAB, YWHAZ, BRAF, ARAF
14-3-3 domain, and Glucocorticoid catabolic process: YWHAE, YWHAG, CDC25C, ENSPTRP00000082268, LOC101058095
Negative feedback regulation of MAPK pathway: MAP2K2, MAPK1, MAPK3, MAP2K1, ENSPTRP00000069037, BRAF-2
Mixed, incl. Kinase suppressor of RAS, SAM-like domain, and Connector enhancer of kinase suppressor of ras 2/3 domain: BRAP, KSR2, MARK4, IPCEF1, CNKSR3
Mixed, incl. Small GTPase, Ras-type, and Ras guanine-nucleotide exchange factor, conserved site: NRAS, RASAL2, RGL1, APBB1IP, SHOC2, HRAS, RRAS2, THY1, NF1, RGL3, RRAS, ALK, MRAS, RASA2, RASA1, RGL2, RALA, RALGDS, CK820_G0044485, RALBP1, ARHGAP5, SIPA1, RAPGEF5, DAB2IP, RAPGEF4, ERAS, RAP1GAP, RAP2C-2, ENSPTRP00000066440, RAP1B, REPS2, RALB, ENSPTRP00000074059, ARHGAP35, ENSPTRP00000076429, DIRAS2, LOC751039, EML4, RAP1GAP2, KRAS, RAP1A, ENSPTRP00000090385, RAP2C, ENSPTRP00000092300
Mixed, incl. Small GTPase, Ras-type, and Ras guanine-nucleotide exchange factor, conserved site: NRAS, RGL1, APBB1IP, SHOC2, HRAS, RRAS2, NF1, RGL3, RRAS, ALK, MRAS, RASA2, RGL2, RALA, RALGDS, RALBP1, SIPA1, RAPGEF5, RAPGEF4, ERAS, RAP1GAP, RAP1B, REPS2, RALB, ENSPTRP00000074059, ENSPTRP00000076429, DIRAS2, LOC751039, EML4, RAP1GAP2, KRAS, RAP1A, ENSPTRP00000092300
Mixed, incl. Small GTPase, Ras-type, and Ras guanine-nucleotide exchange factor, conserved site: NRAS, RGL1, SHOC2, HRAS, RRAS2, NF1, RRAS, ALK, MRAS, RASA2, RGL2, RALA, RALGDS, RALBP1, RAPGEF5, REPS2, RALB, ENSPTRP00000074059, LOC751039, EML4, KRAS, ENSPTRP00000092300
Small GTPase, Ras-type, and Ras GTPase-activating protein: NRAS, SHOC2, HRAS, RRAS2, NF1, RRAS, ALK, MRAS, RASA2, RGL2, RALGDS, RAPGEF5, LOC751039, EML4, KRAS
Forebrain astrocyte development, and Activation of RAS in B cells: NRAS, HRAS, NF1, RALGDS, KRAS
Mixed, incl. Schwann cell migration, and Regulation of Ral protein signal transduction: SHOC2, RRAS2, RRAS, MRAS, RASA2, RGL2
Mixed, incl. Doxorubicin transport, and Edg-2 lysophosphatidic acid receptor binding: RGL1, RALA, RALBP1, REPS2, RALB, ENSPTRP00000074059, ENSPTRP00000092300
Rap1 signalling, and APBB1IP, PH domain: APBB1IP, RGL3, SIPA1, RAPGEF4, ERAS, RAP1GAP, RAP1B, ENSPTRP00000076429, DIRAS2, RAP1GAP2, RAP1A
Ras-related protein Rap1, and Cellular response to water deprivation: APBB1IP, SIPA1, RAPGEF4, RAP1B, RAP1A
Mixed, incl. Rho GTPase-activating protein, FF domain, and Disabled homolog 2-interacting protein, C-terminal domain: RASAL2, THY1, RASA1, ARHGAP5, DAB2IP, ENSPTRP00000066440, ARHGAP35
Mixed, incl. 5-3 RNA helicase activity, and Carbonic anhydrase-related protein X/XI: IGHMBP2, CA11, REM1, REM2, RGL4-2
Mixed, incl. Midkine heparin-binding growth factor, and Receptor signaling protein tyrosine kinase activator activity: LRIG3, LTK, HDGF, SLC34A2, GOPC, ALKAL1, PTPRZ1, PTN, ROS1, CD46, MDK
Midkine heparin-binding growth factor, and Receptor signaling protein tyrosine kinase activator activity: LTK, HDGF, ALKAL1, PTPRZ1, PTN, MDK
Mixed, incl. Na+/Pi-cotransporter, and Otolith morphogenesis: LRIG3, SLC34A2, GOPC, ROS1, CD46
Mixed, incl. Transmembrane-ephrin receptor activity, and Ephrin: EPHA2, EPHA8, EPHA10, EFNA4, EFNA3, EFNA1, EFNB2, DOK1, MANEAL, NGEF, HTR1F, EPHA3, EPHA6, EPHA5, EFNA5, SLIT3, EPHA7, MANEA, EPHB4, EPHB6, EPHA1, SRGAP1, SEMA4F, SRGAP3, SLITRK4, ROBO4, RIN1, EFNA2, SRGAP2, EPHB2, EPHB1, CK820_G0012168, ZDHHC16, ABL1, EPHB3, ROBO1, EPHB4-2, SLIT2, SLIT1, EPHA4, SLITRK2-2, EFNB3, EFNB1, EPHA1-2, ROBO2, ABL2
Transmembrane-ephrin receptor activity, and Ephrin: EPHA2, EPHA8, EPHA10, EFNA4, EFNA3, EFNA1, EFNB2, MANEAL, NGEF, HTR1F, EPHA3, EPHA6, EPHA5, EFNA5, EPHA7, MANEA, EPHB4, EPHB6, EPHA1, SEMA4F, SLITRK4, EFNA2, EPHB2, EPHB1, EPHB3, EPHB4-2, EPHA4, SLITRK2-2, EFNB3, EFNB1, EPHA1-2
Transmembrane-ephrin receptor activity, and Ephrin: EPHA2, EPHA8, EPHA10, EFNA4, EFNA3, EFNA1, EFNB2, MANEAL, NGEF, EPHA3, EPHA5, EFNA5, EPHA7, MANEA, EPHB4, EPHB6, EPHA1, EFNA2, EPHB2, EPHB1, EPHB3, EPHB4-2, EPHA4, EFNB3, EFNB1, EPHA1-2
Transmembrane-ephrin receptor activity, and Ephrin: EPHA2, EFNA4, EFNA3, EFNA1, EFNB2, NGEF, EPHA3, EPHA5, EFNA5, EPHA7, EPHB4, EPHB6, EPHA1, EFNA2, EPHB2, EPHB1, EPHA4, EFNB3, EFNB1, EPHA1-2
EPHA-mediated growth cone collapse: EPHA2, EFNA4, EFNA3, EFNA1, NGEF, EPHA3, EPHA5, EFNA5, EPHA7, EPHA1, EFNA2, EPHA4, EPHA1-2
Fasciculation of motor neuron axon, and Ephrin-A ectodomain: EFNA3, EPHA3, EPHA5, EFNA5, EFNA2, EPHA4
Ephrin-B ectodomain, and Trans-synaptic signaling by trans-synaptic complex, modulating synaptic transmission: EFNB2, EPHB6, EPHB2, EPHB1, EFNB3, EFNB1
Mixed, incl. Slitrk family, and 5-hydroxytryptamine receptor family: HTR1F, EPHA6, SEMA4F, SLITRK4, SLITRK2-2
